# sigmoid colon cancer

Organism: Mus musculus
Source: Rat Genome Database disease ontology annotations
Evidence codes: ISO sequence orthology

Genes annotated directly (1):
- Apc (APC, WNT signaling pathway regulator): ISO from ClinVar PMID:25741868

Identifier: DOID:12192
Synonyms: Ca sigmoid colon; malignant tumor of sigmoid colon
Parent terms: is a colon cancer
